One subsystem of EMBL GEMs Mesonia mobilis DSM 19841, a genome-scale metabolic model of Mesonia mobilis DSM 19841: 14 reactions and 23 genes.
The model file names no subsystems; reactions are grouped by the subsystem or pathway that their identifiers have in BiGG, VMH, KEGG or MetaCyc, so a group may be only a fragment of its pathway.

- Cys-Gly + H2O → L-Cysteine + Glycine in the cytosol. Alanyl aminopeptidase (cys-gly) (EC 3.4.13.18), encoded by IE046_RS06365 or IE046_RS10570 or IE046_RS10715 or IE046_RS03045.
- O-Acetyl-L-serine + Reduced thioredoxin + Thiosulfate ⇌ Acetate + L-Cysteine + H+ + Sulfite + Oxidized thioredoxin in the cytosol. Cysteine synthase  Thiosulfate (EC 2.5.1.47, 2.5.1.49, 4.2.99.8), encoded by WP_084626372.1.
- L-Cysteine + H2O → Hydrogen sulfide + Ammonium + Pyruvate in the cytosol. Cysteine Desulfhydrase (EC 4.4.1.8), encoded by IE046_RS07720 or IE046_RS11960 or IE046_RS01990.
- O-Acetyl-L-serine + Hydrogen sulfide → Acetate + L-Cysteine + H+ in the cytosol. Cysteine synthase (EC 2.5.1.65), encoded by cysM or IE046_RS07730 or WP_084626372.1.
- L-Cysteine → L-Alanine + Sulfur in the cytosol. Cysteine desulfurase, encoded by IE046_RS10570.
- 2-Oxoglutarate + L-Cysteine ⇌ L-Glutamate + Mercaptopyruvate in the cytosol. Cysteine transaminase (EC 2.6.1.3), encoded by IE046_RS07675.
- O-Acetyl-L-serine + Hydrogen sulfide → Acetate + L-Cysteine in the cytosol. Cysteine synthase (EC 2.5.1.47, 2.5.1.65), encoded by WP_084626372.1.
- 5 H+ + 3 NADPH + Sulfite → 3 H2O + Hydrogen sulfide + 3 NADP+ in the cytosol. Sulfite reductase  NADPH2 (EC 1.8.1.2), encoded by IE046_RS00625.
- ATP + GTP + H2O + Sulfate → Adenosine 5'-phosphosulfate + GDP + Phosphate + Diphosphate in the cytosol. Sulfate adenyltransferase (EC 2.7.7.4), encoded by tuf or (IE046_RS11400 and cysD).
- Adenosine 5'-phosphosulfate + ATP → ADP + H+ + 3'-Phosphoadenylyl sulfate in the cytosol. Adenylyl-sulfate kinase (EC 2.7.1.25), encoded by IE046_RS07175 or cysC or (IE046_RS11400 and cysD).
- 3'-Phosphoadenylyl sulfate + Reduced thioredoxin → 2 H+ + Adenosine 3',5'-bisphosphate + Sulfite + Oxidized thioredoxin in the cytosol. Phosphoadenylyl-sulfate reductase (thioredoxin) (EC 1.8.4.8), encoded by IE046_RS10825 or trxA.
- H2O + Adenosine 3',5'-bisphosphate → AMP + Phosphate in the cytosol. 3',5'-bisphosphate nucleotidase (EC 3.1.3.7), encoded by surE or cysQ.
- Acetyl-CoA + L-Serine ⇌ O-Acetyl-L-serine + CoA in the cytosol. Serine O-acetyltransferase (EC 2.3.1.30), encoded by epsC or IE046_RS09295.
- O-Acetyl-L-serine + Thiosulfate → Acetate + S-Sulfo-L-cysteine in the cytosol. O-acetyl-L-serine sulfhydrylase (EC 2.5.1.47), encoded by cysM or WP_084626372.1.

Genes: IE046_RS07175, cysC, IE046_RS11400, cysD, WP_084626372.1, IE046_RS06365, IE046_RS10570, IE046_RS10715, IE046_RS03045, surE, cysQ, IE046_RS07720, IE046_RS11960, IE046_RS01990, cysM, IE046_RS07730, IE046_RS07675, IE046_RS10825, trxA, tuf, epsC, IE046_RS09295, IE046_RS00625

Subsystem: Cysteine Metabolism